RNA processing > RNA modification > dihydrouridylation > tRNA dihydrouridine synthase
Punica granatum, MapMan bin assignment (PLAZA 5.0)

Identifier: 16.5.4.1
Parent bin: RNA processing > RNA modification > dihydrouridylation

Genes assigned to this bin (3):
- PGR102G1926
- PGR044G1355
- PGR042G3704
